A KEGG organism pathway
Organism: Mesobacillus jeotgali (Prokaryotes > Bacteria > Bacilli > Mesobacillus)
Projected from a reference pathway through KEGG orthologs, so not all of it need apply to this organism.

[Reactions]
4-Methylcatechol => 2-Hydroxy-5-methyl-cis,cis-muconic semialdehyde. 4-Methylcatechol + Oxygen <=> 2-Hydroxy-5-methyl-cis,cis-muconic semialdehyde (R05295, EC 1.13.11.2). Catalysed by catechol 2,3-dioxygenase: FOF60_20030.
2-Hydroxy-5-methyl-cis,cis-muconate <=> 2-Oxo-5-methyl-cis-muconate (R05389, EC 5.3.2.6). Catalysed by 4-oxalocrotonate tautomerase: FOF60_23560.
2,3-Dihydroxytoluene => 2-Hydroxy-6-keto-2,4-heptadienoate. 2,3-Dihydroxytoluene + Oxygen <=> 2-Hydroxy-6-keto-2,4-heptadienoate (R04089, EC 1.13.11.2). Catalysed by catechol 2,3-dioxygenase: FOF60_20030.

The pathway described above: Xylene degradation - Mesobacillus jeotgali
KEGG pathway mjo00622
Class: Metabolism > Xenobiotics biodegradation and metabolism
